AMP biosynthesis via salvage pathway in Megasphaera geminata F0357

Class: Purine metabolism. Proteins placed by automatic annotation (unreviewed entries).

Sub-pathway: AMP from ADP
Step 1 of 1: adenylate kinase (EC 2.7.4.3). Genes: adk (HMPREF0080_02175, G9YKG5)
  AMP + ATP = 2 ADP [RHEA:12973]
